ADP signalling through P2Y purinoceptor 1

Organism: Schizosaccharomyces pombe
Source: Reactome R-SPO-418592; GO: platelet activation (GO:0030168)

Inferred computationally, by protein orthology, from the curated human pathway; names of forms and residue numbers follow that pathway's proteins.

Evidence (PubMed): 11413156, 16466948, 9442040

Part of: Signal amplification

Steps:

1. Phosphorylation of cPLA2 by MAPK p38 alpha
Homologues of PLA2G4A [cytosol] + 2 ATP [cytosol] => Homologues of p-S505,S727-PLA2G4A [endoplasmic reticulum membrane] + 2 ADP [cytosol]
Catalysed by: p-T180,Y182-MAPK14 (sty1) [cytosol], protein serine/threonine kinase activity (EC 2.7.11.-)
Where:
  Homologues of PLA2G4A = any of plb3(1-749), plb4(1-749), PLA2G4A (SPBC1348.10c), plb1(1-749), plb2(1-749), plb5(1-749)
  Homologues of p-S505,S727-PLA2G4A = any of phospho-plb3, phospho-plb4, p-S505,S727-PLA2G4A (SPBC1348.10c), phospho-plb1, phospho-plb2, phospho-plb5
  phospho-plb3: with O-phospho-L-serine at 505, O-phospho-L-serine at 727
  phospho-plb4: with O-phospho-L-serine at 505, O-phospho-L-serine at 727
  p-S505,S727-PLA2G4A (SPBC1348.10c): with O-phospho-L-serine at 505, O-phospho-L-serine at 727
  phospho-plb1: with O-phospho-L-serine at 505, O-phospho-L-serine at 727
  phospho-plb2: with O-phospho-L-serine at 505, O-phospho-L-serine at 727
  phospho-plb5: with O-phospho-L-serine at 505, O-phospho-L-serine at 727
  p-T180,Y182-MAPK14 (sty1): with O-phospho-L-threonine at 180, O4'-phospho-L-tyrosine at 182
Evidence (PubMed): 7592775, 7782348, 8381049, 8910365, 8761473, 9468497
Leads on, in another pathway, to: Phospho-cPLA2 translocates to membranes when intracellular calcium levels increase (in phospho-PLA2 pathway)

Members (7): SPBC1348.10c, plb1, plb2, plb3, plb4, plb5, sty1